AALP_AA8G416600 targets
Arabis alpina, PlantRegMap

Method: promoter motif matches that lie in conserved elements or pass the FunTFBS conservation filter

Targets with a functional binding site (FunTFBS) (39):
AALP_AA2G048200, AALP_AA1G285400, AALP_AA8G316500, AALP_AA2G242500, AALP_AA7G190800, AALP_AA3G249900, AALP_AA8G261400, AALP_AA8G276000, AALP_AA1G349700, AALP_AA1G349800, AALP_AA3G099200, AALP_AA8G508700, AALP_AA4G083400, AALP_AA3G212400, AALP_AA8G261300, AALP_AA3G064200, AALP_AA1G349400, AALP_AA3G028500, AALP_AA8G472200, AALP_AA6G152800, AALP_AA4G166100, AALP_AA4G061100, AALP_AA1G106900, AALP_AA3G051200, AALP_AA3G266500,
AALP_AA6G121900, AALP_AA5G108900, AALP_AA7G041200, AALP_AA5G239100, AALP_AA8G489900, AALP_AA3G116300, AALP_AA4G194800, AALP_AA2G211000, AALP_AAs70859U000100, AALP_AA1G292900, AALP_AA4G056300, AALP_AA6G185600, AALP_AAs59400U000600, AALP_AA1G314800

Targets with a motif in a conserved element (157):
AALP_AA1G008000, AALP_AA1G022000, AALP_AA1G063700, AALP_AA1G098300, AALP_AA1G101000, AALP_AA1G120500, AALP_AA1G126200, AALP_AA1G143000, AALP_AA1G154100, AALP_AA1G154200, AALP_AA1G176500, AALP_AA1G195500, AALP_AA1G212200, AALP_AA1G236600, AALP_AA1G259100, AALP_AA1G271400, AALP_AA1G277100, AALP_AA1G325500, AALP_AA1G349500, AALP_AA2G024200, AALP_AA2G047700, AALP_AA2G050600, AALP_AA2G054100, AALP_AA2G059800, AALP_AA2G092000,
AALP_AA2G095100, AALP_AA2G141600, AALP_AA2G148600, AALP_AA2G154100, AALP_AA2G177500, AALP_AA2G180400, AALP_AA2G204900, AALP_AA2G228300, AALP_AA2G236200, AALP_AA2G256300, AALP_AA2G256400, AALP_AA3G063600, AALP_AA3G066600, AALP_AA3G079500, AALP_AA3G086600, AALP_AA3G099700, AALP_AA3G130600, AALP_AA3G155900, AALP_AA3G209700, AALP_AA3G265700, AALP_AA3G269100, AALP_AA3G280600, AALP_AA3G280700, AALP_AA3G298800, AALP_AA3G308600,
AALP_AA3G314900, AALP_AA3G341800, AALP_AA3G342700, AALP_AA3G350500, AALP_AA4G015000, AALP_AA4G041700, AALP_AA4G041800, AALP_AA4G056600, AALP_AA4G073800, AALP_AA4G095900, AALP_AA4G119900, AALP_AA4G152000, AALP_AA4G174900, AALP_AA4G178800, AALP_AA4G238800, AALP_AA4G246900, AALP_AA4G247000, AALP_AA5G009600, AALP_AA5G031100, AALP_AA5G038800, AALP_AA5G040600, AALP_AA5G040900, AALP_AA5G043100, AALP_AA5G058700, AALP_AA5G093500,
AALP_AA5G093600, AALP_AA5G137800, AALP_AA5G147100, AALP_AA5G149700, AALP_AA5G165700, AALP_AA5G173600, AALP_AA5G196900, AALP_AA5G210400, AALP_AA5G219300, AALP_AA5G234100, AALP_AA5G273300, AALP_AA5G279700, AALP_AA5G281900, AALP_AA6G004500, AALP_AA6G030600, AALP_AA6G041300, AALP_AA6G043300, AALP_AA6G094200, AALP_AA6G100900, AALP_AA6G101800, AALP_AA6G179600, AALP_AA6G214000, AALP_AA6G219400, AALP_AA6G228900, AALP_AA6G234000,
AALP_AA6G275300, AALP_AA6G278500, AALP_AA6G300300, AALP_AA6G320500, AALP_AA7G027800, AALP_AA7G033700, AALP_AA7G034500, AALP_AA7G062400, AALP_AA7G063500, AALP_AA7G094400, AALP_AA7G143200, AALP_AA7G168400, AALP_AA7G177300, AALP_AA8G012300, AALP_AA8G012600, AALP_AA8G012700, AALP_AA8G019600, AALP_AA8G029400, AALP_AA8G042800, AALP_AA8G045700, AALP_AA8G046100, AALP_AA8G047200, AALP_AA8G048600, AALP_AA8G065100, AALP_AA8G079300,
AALP_AA8G090900, AALP_AA8G091000, AALP_AA8G140000, AALP_AA8G146900, AALP_AA8G168600, AALP_AA8G170700, AALP_AA8G260600, AALP_AA8G291800, AALP_AA8G309400, AALP_AA8G333900, AALP_AA8G334000, AALP_AA8G360700, AALP_AA8G388000, AALP_AA8G388100, AALP_AA8G396100, AALP_AA8G400300, AALP_AA8G406400, AALP_AA8G423100, AALP_AA8G425300, AALP_AA8G454900, AALP_AA8G460200, AALP_AA8G473500, AALP_AA8G498400, AALP_AA8G502600, AALP_AA8G503500,
AALP_AA8G508800, AALP_AAs45999U000100, AALP_AAs48907U000100, AALP_AAs60756U000100, AALP_AAs61025U000100, AALP_AAs67696U000200, MOCS3
